# D-Amino acid metabolism - Claveliimonas bilis
KEGG pathway cbil00470
Organism: Claveliimonas bilis (Prokaryotes > Bacteria > Clostridia > Claveliimonas)
Genes are placed on KEGG's reference pathway by orthology. The organism may not use every step.
Class: Metabolism > Metabolism of other amino acids

[Reactions]
- D-Ornithine <=> 5-Amino-2-oxopentanoic acid. D-Ornithine + 2-Oxo acid <=> 5-Amino-2-oxopentanoic acid + D-Amino acid (R02459, EC 2.6.1.21). Catalysed by D-alanine transaminase: EUBC25_16100.
- D-Arginine <=> 5-Guanidino-2-oxopentanoate. D-Arginine + 2-Oxo acid <=> 5-Guanidino-2-oxopentanoate + D-Amino acid (R02924, EC 2.6.1.21). Catalysed by D-alanine transaminase: EUBC25_16100.
- L-Alanine <=> D-Alanine (R00401, EC 5.1.1.1). Catalysed by alanine racemase: alr (EUBC25_26200).
- D-Alanine <=> Pyruvate. D-Alanine + 2-Oxoglutarate <=> Pyruvate + D-Glutamate (R01148, EC 2.6.1.21). Catalysed by D-alanine transaminase: EUBC25_16100.
- D-Alanine => D-Alanyl-D-alanine. ATP + 2 D-Alanine <=> ADP + Orthophosphate + D-Alanyl-D-alanine (R01150, EC 6.3.2.4). Catalysed by D-alanine-D-alanine ligase: ddl (EUBC25_10530).
- D-Alanine <=> Pyruvate. D-Amino acid + Pyruvate <=> 2-Oxo acid + D-Alanine (R01344, EC 2.6.1.21). Catalysed by D-alanine transaminase: EUBC25_16100.
- L-Aspartate <=> D-Aspartate (R00491, EC 5.1.1.13). Catalysed by aspartate racemase: racX (EUBC25_20410).
- D-Glutamate => UDP-N-acetylmuramoyl-L-alanyl-D-glutamate. ATP + UDP-N-acetylmuramoyl-L-alanine + D-Glutamate <=> ADP + Orthophosphate + UDP-N-acetylmuramoyl-L-alanyl-D-glutamate (R02783, EC 6.3.2.9). Catalysed by UDP-N-acetylmuramoylalanine--D-glutamate ligase: murD (EUBC25_03410), murD (EUBC25_16190).
- D-Serine <=> Pyruvate. D-Serine <=> Pyruvate + Ammonia (R00221, EC 4.3.1.18). Catalysed by D-serine dehydratase: dsdA (EUBC25_05180).
- D-Phenylalanine <=> Phenylpyruvate. D-Phenylalanine + 2-Oxoglutarate <=> Phenylpyruvate + D-Glutamate (R01582, EC 2.6.1.21). Catalysed by D-alanine transaminase: EUBC25_16100.
- L-Proline <=> D-Proline (R01255, EC 5.1.1.4). Catalysed by proline racemase: EUBC25_08990.
- D-Proline => 5-Aminopentanoate. 5-Aminopentanoate <=> D-Proline (R02825, EC 1.21.4.1). Catalysed by D-proline reductase (dithiol) PrdA: prdA (EUBC25_08970); D-proline reductase (dithiol) PrdB: EUBC25_08950.
- LL-2,6-Diaminoheptanedioate <=> meso-2,6-Diaminoheptanedioate (R02735, EC 5.1.1.7). Catalysed by diaminopimelate epimerase: dapF (EUBC25_07120).
- meso-2,6-Diaminoheptanedioate => L-Lysine. meso-2,6-Diaminoheptanedioate <=> L-Lysine + CO2 (R00451, EC 4.1.1.20). Catalysed by diaminopimelate decarboxylase: lysA (EUBC25_09700), lysA (EUBC25_25790).
- D-Lysine => 6-Amino-2-oxohexanoate. D-Lysine + 2-Oxo acid <=> 6-Amino-2-oxohexanoate + D-Amino acid (R02851, EC 2.6.1.21). Catalysed by D-alanine transaminase: EUBC25_16100.
